KBase model GCF_000196895.1: Exchange and demand reactions
Organism: Halalkalicoccus jeotgali B3
80 reactions.

Boundary reactions, extracellular space, leaves the system: CO2; Gly-Gln; Vitamin B12r; Gly-Tyr; Butyrate; Gly-Phe; Galactose; Amylotriose; Glycerol-3-phosphate; ala-L-asp-L; Gly-Cys; ala-L-glu-L; Gly-Leu; Thiamin; Nitrate; Salicin; Sorbitol; Dulcose; L-Isoleucine; D-Mannose; Hg2+; gly-glu-L; PAN; D-Mannitol; Sucrose; met-L-ala-L; L-Lactate; Maltose; gly-asn-L; Nitrite; HYXN; Ala-His; Ursin; Acetoacetate; Xylose; Gly-Met; Choline; L-Leucine; Cys-Gly; Spermidine; Maltohexaose; ala-L-Thr-L; Ala-Gln; L-Valine; Cd2+; Cbl; L-alanylglycine; Ala-Leu; gly-pro-L; BIOT; L-Glutamate; GLUM; PPi; L-Arabinose; Pb; N-Acetyl-D-glucosamine; Putrescine; gly-asp-L; L-Proline; TRHL; Vitamin B12; D-Fructose.
Boundary reactions, extracellular space, both ways: Co2+; Zn2+; Mg; Mn2+; Cl-; fe3; D-Glucose; NH3; Na+; Phosphate; Ca2+; K+; O2; H+; H2O; Cu2+; Sulfate.
Boundary reactions, cytosol, leaves the system: Biomass.